MapMan bin: Multi-process regulation > TOR (Target Of Rapamycin) signalling > TORC complex > regulatory component RAPTOR
Species: Spirodela polyrhiza
Database: MapMan bin assignment (PLAZA 5.0)
Identifier: 27.10.1.2
Parent bin: Multi-process regulation > TOR (Target Of Rapamycin) signalling > TORC complex

Genes assigned to this bin (1):
- Spipo3G0000500
